Organism: Oxalobacter paraformigenes. Proteins placed by automatic annotation (unreviewed entries).

Sub-pathway: 7,8-diaminononanoate from 8-amino-7-oxononanoate (SAM route)
Step 1 of 1: adenosylmethionine--8-amino-7-oxononanoate transaminase (EC 2.6.1.62). Genes: bioA (OFAG_01580, C3X5E1)
  (8S)-8-amino-7-oxononanoate + S-adenosyl-L-methionine = S-adenosyl-4-methylsulfanyl-2-oxobutanoate + (7R,8S)-7,8-diammoniononanoate [RHEA:16861]

Sub-pathway: biotin from 7,8-diaminononanoate
Step 1 of 2: dethiobiotin synthase (EC 6.3.3.3). Genes: bioD (OFAG_01581, C3X5E2)
  (7R,8S)-7,8-diammoniononanoate + CO2 + ATP = (4R,5S)-dethiobiotin + ADP + phosphate + 3 H(+) [RHEA:15805]
Step 2 of 2: biotin synthase (EC 2.8.1.6). Genes: bioB (OFAG_01582, C3X5E3)
  (4R,5S)-dethiobiotin + (sulfur carrier)-SH + 2 reduced [2Fe-2S]-[ferredoxin] + 2 S-adenosyl-L-methionine = (sulfur carrier)-H + biotin + 2 5'-deoxyadenosine + 2 L-methionine + 2 oxidized [2Fe-2S]-[ferredoxin] [RHEA:22060]

Not placed at a step:
Member: malonyl-[acyl-carrier protein] O-methyltransferase (EC 2.1.1.197). Genes: bioC (OFAG_02022, C3X6N3)
  malonyl-[ACP] + S-adenosyl-L-methionine = malonyl-[ACP] methyl ester + S-adenosyl-L-homocysteine [RHEA:17105]
Member: 8-amino-7-oxononanoate synthase (EC 2.3.1.47). Genes: bioF (OFAG_00655, C3X2R6)
  6-carboxyhexanoyl-[ACP] + L-alanine + H(+) = (8S)-8-amino-7-oxononanoate + holo-[ACP] + CO2 [RHEA:42288]

Pathway: biotin biosynthesis (cofactor biosynthesis) in Oxalobacter paraformigenes.
